Organism: Phenylobacterium hankyongense. Proteins placed by automatic annotation (unreviewed entries).

Sub-pathway: sulfite from sulfate
Step 1 of 3: sulfate adenylyltransferase (EC 2.7.7.4). Genes: cysD (DJ021_12935, A0A328B171)
  sulfate + ATP + H(+) = adenosine 5'-phosphosulfate + diphosphate [RHEA:18133]
Step 1 of 3: sulfate adenylyltransferase (EC 2.7.7.4); adenylyl-sulfate kinase (EC 2.7.1.25). Genes: cysC (DJ021_12930, A0A328B6J6)
  sulfate + ATP + H(+) = adenosine 5'-phosphosulfate + diphosphate [RHEA:18133]
  adenosine 5'-phosphosulfate + ATP = 3'-phosphoadenylyl sulfate + ADP + H(+) [RHEA:24152]

Pathway: hydrogen sulfide biosynthesis (sulfur metabolism) in Phenylobacterium hankyongense.
